Organism: Salinibaculum sp. KK48, genome GCF_030505615.1 (Euryarchaeota); 7 of 12 orthologous groups of one pathway present.

- MenF, Isochorismate synthase (COG1169; EC 5.4.4.2): QYL91_RS10670 (WP_302080486.1, 448 aa)
  chorismate = isochorismate
- MenD, 2-succinyl-5-enolpyruvyl-6-hydroxy-3-cyclohexene-1-carboxylate synthase (COG1165; EC 2.2.1.9): QYL91_RS10665 (WP_302080485.1, 582 aa)
  isochorismate + 2-oxoglutarate + H(+) = 5-enolpyruvoyl-6-hydroxy-2-succinyl-cyclohex-3-ene-1-carboxylate + CO2
- MenH, 2-succinyl-6-hydroxy-2,4-cyclohexadiene-1-carboxylate synthase (COG0596; EC 4.2.99.20): QYL91_RS02450 (WP_302081796.1, 326 aa), QYL91_RS06405 (WP_302082549.1, 294 aa), QYL91_RS07570 (WP_302082767.1, 261 aa), QYL91_RS08595 (WP_302080089.1, 311 aa), QYL91_RS08895 (WP_302080147.1, 304 aa), QYL91_RS09805 (WP_302080319.1, 257 aa), QYL91_RS10375 (WP_302080428.1, 296 aa), QYL91_RS12250 (WP_302080784.1, 266 aa), QYL91_RS14650 (WP_302081234.1, 261 aa)
  5-enolpyruvoyl-6-hydroxy-2-succinyl-cyclohex-3-ene-1-carboxylate = (1R,6R)-6-hydroxy-2-succinyl-cyclohexa-2,4-diene-1-carboxylate + pyruvate
- MenE/FadK, O-succinylbenzoic acid-CoA ligase (COG0318; EC 6.2.1.26): QYL91_RS05965 (WP_302082468.1, 542 aa), QYL91_RS07565 (WP_302082766.1, 533 aa), QYL91_RS09745 (WP_302080307.1, 536 aa), QYL91_RS12500 (WP_302080830.1, 501 aa), QYL91_RS13640 (WP_302081043.1, 525 aa)
  2-succinylbenzoate + ATP + CoA = 2-succinylbenzoyl-CoA + AMP + diphosphate
- MenB, 1,4-dihydroxy-2-naphthoyl-CoA synthase (COG0447; EC 4.1.3.36): QYL91_RS12485 (WP_302080828.1, 298 aa)
  2-succinylbenzoyl-CoA + H(+) = 1,4-dihydroxy-2-naphthoyl-CoA + H2O
- FadM, 1,4-dihydroxy-2-naphthoyl-CoA hydrolase (COG0824; EC 3.1.2.28): QYL91_RS06390 (WP_302082546.1, 133 aa), QYL91_RS06680 (WP_302082601.1, 147 aa)
  1,4-dihydroxy-2-naphthoyl-CoA + H2O = 1,4-dihydroxy-2-naphthoate + CoA + H(+)
- MenA, 1,4-dihydroxy-2-naphthoate polyprenyltransferase (COG1575; EC 2.5.1.74): QYL91_RS12490 (WP_302082864.1, 317 aa)
  an all-trans-polyprenyl diphosphate + 1,4-dihydroxy-2-naphthoate + H(+) = a 2-demethylmenaquinol + CO2 + diphosphate
Not found in this genome: MenC (COG1441), MqnA (COG1427), Add (COG1816), MtnN (COG0775), MqnD (COG2107)

Pathway or system: Menaquinone biosynthesis.
